Glycolysis in Flavisolibacter ginsengisoli DSM 18119

Class: Carbohydrate degradation. Proteins placed by automatic annotation (unreviewed entries).

Sub-pathway: D-glyceraldehyde 3-phosphate and glycerone phosphate from D-glucose
Step 2 of 4: glucose-6-phosphate isomerase (EC 5.3.1.9). Genes: pgi (SAMN02745131_01769, A0A1M4YUT1)
  alpha-D-glucose 6-phosphate = beta-D-fructose 6-phosphate [RHEA:11816]
Step 3 of 4: 6-phosphofructokinase (EC 2.7.1.11). Genes: pfkA (SAMN02745131_01816, A0A1M4YZ14)
  beta-D-fructose 6-phosphate + ATP = beta-D-fructose 1,6-bisphosphate + ADP + H(+) [RHEA:16109]
Step 4 of 4: fructose-bisphosphate aldolase (EC 4.1.2.13). Genes: SAMN02745131_02792 (A0A1M5C2G4)
  beta-D-fructose 1,6-bisphosphate = D-glyceraldehyde 3-phosphate + dihydroxyacetone phosphate [RHEA:14729]

Sub-pathway: D-glyceraldehyde 3-phosphate from glycerone phosphate
Step 1 of 1: triose-phosphate isomerase (EC 5.3.1.1). Genes: tpiA (SAMN02745131_01762, A0A1M4YU87)
  D-glyceraldehyde 3-phosphate = dihydroxyacetone phosphate [RHEA:18585]

Sub-pathway: pyruvate from D-glyceraldehyde 3-phosphate
Step 2 of 5: phosphoglycerate kinase (EC 2.7.2.3). Genes: pgk (SAMN02745131_03819, A0A1M5FEC8)
  (2R)-3-phosphoglycerate + ATP = (2R)-3-phospho-glyceroyl phosphate + ADP [RHEA:14801]
Step 3 of 5: phosphoglycerate mutase (2,3-diphosphoglycerate-dependent) (EC 5.4.2.11); phosphoglycerate mutase (2,3-diphosphoglycerate-independent) (EC 5.4.2.12). Genes: gpmI (SAMN02745131_00999, A0A1M4VWI7)
  (2R)-2-phosphoglycerate = (2R)-3-phosphoglycerate [RHEA:15901]
Step 4 of 5: phosphopyruvate hydratase (EC 4.2.1.11). Genes: eno (SAMN02745131_04043, A0A1M5G3K8)
  (2R)-2-phosphoglycerate = phosphoenolpyruvate + H2O [RHEA:10164]
Step 5 of 5: pyruvate kinase (EC 2.7.1.40). Genes: SAMN02745131_01817 (A0A1M4Z091)
  pyruvate + ATP = phosphoenolpyruvate + ADP + H(+) [RHEA:18157]
